MapMan bin: lipid metabolism > FA synthesis and FA elongation > ACP desaturase
Species: Physcomitrium patens
Database: MapMan bin assignment (MapMan 3, cosmoss V1.6)
Identifier: 11.1.15
Parent bin: lipid metabolism > FA synthesis and FA elongation

Genes assigned to this bin (11):
Pp1s34_403V6.1 Pp1s34_403V6.3 Pp1s146_17V6.3 Pp1s354_37V6.1 Pp1s354_37V6.2 Pp1s58_278V6.1 Pp1s181_115V6.1 Pp1s157_50V6.1 Pp1s146_17V6.1 Pp1s34_403V6.2 Pp1s146_17V6.2
